# celecoxib pharmacodynamics pathway

Organism: Rattus rattus
Source: Rat Genome Database Pathway Ontology annotations
Evidence codes: ISO sequence orthology

The pathway of celecoxib-target interaction and of the biochemical or physiological responses to drug. Celecoxib is a selective inhibitor of cyclooxygenase 2 used for the treatment of osteoarthritis and rheumatoid arthritis. Genetic variations can cause differences in the response of the organism to the drug.

Genes annotated directly: ISO from SMPDB (18):
- Alox12 (arachidonate 12-lipoxygenase, 12S type)
- Alox12b (arachidonate 12-lipoxygenase, 12R type)
- Alox15b (arachidonate 15-lipoxygenase type B)
- Alox5 (arachidonate 5-lipoxygenase)
- Ephx2 (epoxide hydrolase 2)
- Ggt1 (gamma-glutamyltransferase 1)
- Gpx1 (glutathione peroxidase 1)
- LOC116890905 (cytochrome P450 2E1)
- LOC116896241 (cytochrome P450 2U1)
- Lta4h (leukotriene A4 hydrolase)
- Ltc4s (leukotriene C4 synthase)
- Prxl2b (peroxiredoxin like 2B)
- Ptgds (prostaglandin D2 synthase)
- Ptges (prostaglandin E synthase)
- Ptgis (prostaglandin I2 synthase)
- Ptgs1 (prostaglandin-endoperoxide synthase 1)
- Ptgs2 (prostaglandin-endoperoxide synthase 2)
- Tbxas1 (thromboxane A synthase 1)

Identifier: PW:0000763
Parent terms: is a celecoxib drug pathway
